Organism: Sulfuricaulis limicola. Proteins placed by automatic annotation (unreviewed entries).

Sub-pathway: phenylpyruvate from prephenate
Step 1 of 1: prephenate dehydratase (EC 4.2.1.51); chorismate mutase (EC 5.4.99.5). Genes: SCL_1179 (A0A1B4XFC2)
  prephenate + H(+) = 3-phenylpyruvate + CO2 + H2O [RHEA:21648]
  chorismate = prephenate [RHEA:13897]

Pathway: L-phenylalanine biosynthesis (amino-acid biosynthesis) in Sulfuricaulis limicola.
